Sterol biosynthesis

Organism: Zoysia japonica
Source: Plant Reactome R-ZJA-1119370; GO: sterol biosynthetic process (GO:0016126)

Inferred computationally, by protein orthology, from the curated rice pathway; names of forms and residue numbers follow that pathway's proteins.

Part of: Secondary metabolism

Steps in order:

Step 1. Cycloeucalenol cycloisomerase
Inputs: cycloeucalenol
Outputs: obtusifoliol
Location: cytosol
Catalyst: Zjn_sc00052.1.g00170.1.am.mkhc, cycloeucalenol cycloisomerase activity (EC 5.5.1.9)
Leads to: step 2

Step 2. Sterol 14-demethylase
Inputs: NADPH + O2 + obtusifoliol + H+
Outputs: H2O + NADP+ + HCOOH + (4alpha)-methyl-(5alpha)-ergosta-8,14,24(28)-trien-3beta-ol
Location: cytosol
Catalyst: Sterol 14-demethylase., sterol 14-demethylase activity (EC 1.14.14.154)
Where:
  HCOOH = formate
  Sterol 14-demethylase. = any of Zjn_sc00087.1.g00100.1.am.mk, Zjn_sc00060.1.g01840.1.am.mk
Leads to: step 3

Step 3. (4alpha)-methyl-(5alpha)-ergosta-8,14,24(28)-trien-3beta-ol+NADPH->4alpha-methylfecosterol+NADP+
Inputs: (4alpha)-methyl-(5alpha)-ergosta-8,14,24(28)-trien-3beta-ol + NADPH
Outputs: 4alpha-methylfecosterol + NADP+
Location: cytosol
Catalyst: Zjn_sc00041.1.g01320.1.sm.mkhc, Delta14-sterol reductase activity (EC 1.3.1.70)
Leads to: step 4

Step 4. 4alpha-methylfecosterol->24-methylenelophenol
Inputs: 4alpha-methylfecosterol
Outputs: 24-methylenelophenol
Location: cytosol
Catalyst: Zjn_sc00005.1.g08410.1.sm.mkhc, cholestenol delta-isomerase activity (EC 5.3.3.5)
Where:
  24-methylenelophenol = 24-methylidenelophenol

Step 5. Farnesyl-diphosphate farnesyltransferase
Inputs: FAPP
Outputs: PPi + PSQPP
Location: cytosol
Catalyst: Homologues of squalene synthetase (LOC_OS07G10130.1), obsolete farnesyl-diphosphate farnesyltransferase activity (EC 2.5.1.21)
Where:
  FAPP = 2-trans,6-trans-farnesyl diphosphate(3-)
  PSQPP = presqualene diphosphate
  Homologues of squalene synthetase (LOC_OS07G10130.1) = any of Zjn_sc00014.1.g07700.1.sm.mkhc, Zjn_sc00013.1.g07580.1.am.mkhc
Leads to: step 6

Step 6. presqualene diphosphate+NAD(P)H->squalene+NAD(P)++diphosphate
Inputs: PSQPP + NAD(P)H
Outputs: SQNE + NAD(P)+ + PPi
Location: cytosol
Catalyst: Homologues of squalene synthetase (LOC_OS07G10130.1), obsolete farnesyl-diphosphate farnesyltransferase activity (EC 2.5.1.21)
Where:
  NAD(P)H = any of NADH, NADPH
  SQNE = squalene
  NAD(P)+ = any of NAD+, NADP+

Step 7. Cycloartenol synthase
Inputs: SQOX
Outputs: cycloartenol
Location: cytosol
Catalyst: Homologues of cycloartenol synthase (LOC_OS11G18310.1), cycloartenol synthase activity (EC 5.4.99.8)
Where:
  SQOX = (S)-2,3-epoxysqualene
  Homologues of cycloartenol synthase (LOC_OS11G18310.1) = any of Zjn_sc00118.1.g00140.1.sm.mk, Zjn_sc00118.1.g00280.1.am.mkhc
Leads to: step 8

Step 8. S-adenosyl-L-methionine+cycloartenol->S-adenosyl-L-homocysteine+24-methylenecycloartenol
Inputs: AdoMet + cycloartenol
Outputs: AdoHcy + 24-methylenecycloartenol
Location: cytosol
Catalyst: Homologues of cycloartenol-C-24-methyltransferase 1 (LOC_OS07G10600.1), sterol 24-C-methyltransferase activity (EC 2.1.1.41)
Where:
  AdoMet = S-adenosyl-L-methionine zwitterion
  AdoHcy = S-adenosyl-L-homocysteine zwitterion
  Homologues of cycloartenol-C-24-methyltransferase 1 (LOC_OS07G10600.1) = any of Zjn_sc00002.1.g15280.1.sm.mk, Zjn_sc00030.1.g01330.1.sm.mkhc, Zjn_sc00118.1.g00220.1.am.mkhc

Genes (12): Zjn_sc00002.1.g15280.1.sm.mk, Zjn_sc00005.1.g08410.1.sm.mkhc, Zjn_sc00013.1.g07580.1.am.mkhc, Zjn_sc00014.1.g07700.1.sm.mkhc, Zjn_sc00030.1.g01330.1.sm.mkhc, Zjn_sc00041.1.g01320.1.sm.mkhc, Zjn_sc00052.1.g00170.1.am.mkhc, Zjn_sc00060.1.g01840.1.am.mk, Zjn_sc00087.1.g00100.1.am.mk, Zjn_sc00118.1.g00140.1.sm.mk, Zjn_sc00118.1.g00220.1.am.mkhc, Zjn_sc00118.1.g00280.1.am.mkhc